Menaquinone biosynthesis in Tepidimonas aquatica

Class: Quinol/quinone metabolism. Proteins placed by automatic annotation (unreviewed entries).

Sub-pathway: menaquinol from 1,4-dihydroxy-2-naphthoate
Step 2 of 2: demethylmenaquinone methyltransferase (EC 2.1.1.163); 2-methoxy-6-polyprenyl-1,4-benzoquinol methylase (EC 2.1.1.201). Genes: ubiE (Taqua_01094, A0A554WP47)
  a 2-demethylmenaquinol + S-adenosyl-L-methionine = a menaquinol + S-adenosyl-L-homocysteine + H(+) [RHEA:42640]
  a 2-methoxy-6-(all-trans-polyprenyl)benzene-1,4-diol + S-adenosyl-L-methionine = a 5-methoxy-2-methyl-3-(all-trans-polyprenyl)benzene-1,4-diol + S-adenosyl-L-homocysteine + H(+) [RHEA:28286]

Not placed at a step:
Other members. Genes: menA (Taqua_01603, A0A554WL52)
